Organism: Populus trichocarpa
Source: MapMan bin assignment (PLAZA 5.0)

Genes assigned to this bin (1):
- LOC7459994 (DNA mismatch repair protein MSH1, mitochondrial)

MapMan bin: Cell cycle organisation > organellar DNA replication > genome stability maintenance > regulatory factor (MSH1)
Identifier: 13.5.8.5
Parent bin: Cell cycle organisation > organellar DNA replication > genome stability maintenance
